Pathway: Arginine biosynthesis - Kalymmatonema gypsitolerans
KEGG pathway scys00220
Organism: Kalymmatonema gypsitolerans (Prokaryotes > Bacteria > Cyanobacteriota > Kalymmatonema)
Genes are placed on KEGG's reference pathway by orthology. The organism may not use every step.
Only part of this genome's gene assignments is listed here.
Class: Metabolism > Amino acid metabolism

Reactions
  L-Citrulline + L-Aspartate => N-(L-Arginino)succinate. ATP + L-Citrulline + L-Aspartate <=> AMP + Diphosphate + N-(L-Arginino)succinate (R01954, EC 6.3.4.5). Catalysed by argininosuccinate synthase: argG (NIES4073_60850).
  L-Arginine => CO2 + Ammonia. L-Arginine + 2 H2O <=> L-Ornithine + CO2 + 2 Ammonia (R13308, EC 3.5.3.27). Catalysed by arginine dihydrolase / ornithine cyclodeaminase: NIES4073_43750.
  L-Arginine <=> L-Citrulline. 2 L-Arginine + 3 Reduced flavodoxin + 4 Oxygen <=> 2 L-Citrulline + 2 Nitric oxide + 3 Oxidized flavodoxin + 4 H2O (R11711, EC 1.14.14.47). Catalysed by nitric-oxide synthase, bacterial: nos (NIES4073_45820).
  L-Glutamine => Ammonia. L-Glutamine + H2O <=> L-Glutamate + Ammonia (R00256, EC 3.5.1.2). Catalysed by glutaminase: NIES4073_57590, NIES4073_74050; phosphoribosylformylglycinamidine synthase subunit PurQ / glutaminase: NIES4073_46340.
  2-Oxoglutarate => L-Glutamate. L-Aspartate + 2-Oxoglutarate <=> Oxaloacetate + L-Glutamate (R00355, EC 2.6.1.1). Catalysed by aspartate aminotransferase: NIES4073_18360.

Modules complete in this genome
  Ornithine-ammonia cycle (M00978)
